Other glycan degradation - Mucilaginibacter rubeus
KEGG pathway mrub00511
Organism: Mucilaginibacter rubeus (Prokaryotes > Bacteria > Bacteroidota > Mucilaginibacter)
Genes are placed on KEGG's reference pathway by orthology. The organism may not use every step.
Class: Metabolism > Glycan biosynthesis and metabolism

Genes:
* DEO27_011510: exo-alpha-sialidase [K01186; EC 3.2.1.18]
* DEO27_014765: SGNH/GDSL hydrolase family protein [K01186; EC 3.2.1.18]
* DEO27_002155: DUF4982 domain-containing protein [K01190; EC 3.2.1.23]
* DEO27_002275: DUF4981 domain-containing protein [K01190; EC 3.2.1.23]
* DEO27_030840: beta-galactosidase [K01190; EC 3.2.1.23]
* DEO27_004735: DUF4982 domain-containing protein [K01190; EC 3.2.1.23]
* DEO27_012345: DUF4981 domain-containing protein [K01190; EC 3.2.1.23]
* DEO27_029660: DUF4982 domain-containing protein [K01190; EC 3.2.1.23]
* DEO27_010390: DUF4982 domain-containing protein [K01190; EC 3.2.1.23]
* DEO27_002140: DUF4982 domain-containing protein [K01190; EC 3.2.1.23]
* DEO27_002445: DUF4982 domain-containing protein [K01190; EC 3.2.1.23]
* DEO27_026090: family 20 glycosylhydrolase [K12373; EC 3.2.1.52]
* DEO27_016150: beta-N-acetylhexosaminidase [K12373; EC 3.2.1.52]
* DEO27_016220: family 20 glycosylhydrolase [K12373; EC 3.2.1.52]
* DEO27_007195: family 20 glycosylhydrolase [K12373; EC 3.2.1.52]
* DEO27_029275: family 20 glycosylhydrolase [K12373; EC 3.2.1.52]
* DEO27_011300: family 20 glycosylhydrolase [K12373; EC 3.2.1.52]
* DEO27_009360: family 20 glycosylhydrolase [K12373; EC 3.2.1.52]
* DEO27_011350: family 20 glycosylhydrolase [K12373; EC 3.2.1.52]
* DEO27_006710: family 20 glycosylhydrolase [K12373; EC 3.2.1.52]
* DEO27_011505: family 20 glycosylhydrolase [K12373; EC 3.2.1.52]
* DEO27_009140: beta-N-acetylhexosaminidase [K14459; EC 3.2.1.52]
* DEO27_015285: carbohydrate-binding protein [K01206; EC 3.2.1.51]
* DEO27_016320: alpha-L-fucosidase [K01206; EC 3.2.1.51]
* DEO27_016335: alpha-L-fucosidase [K01206; EC 3.2.1.51]
* DEO27_030835: alpha-L-fucosidase [K01206; EC 3.2.1.51]
* DEO27_007185: alpha-L-fucosidase [K01206; EC 3.2.1.51]
* DEO27_007200: hypothetical protein [K01206; EC 3.2.1.51]
* DEO27_011885: alpha-L-fucosidase [K01206; EC 3.2.1.51]
* DEO27_011265: alpha-L-fucosidase [K01206; EC 3.2.1.51]
* DEO27_011345: alpha-L-fucosidase [K01206; EC 3.2.1.51]
* DEO27_013135: alpha-L-fucosidase [K01206; EC 3.2.1.51]
* DEO27_014790: hypothetical protein [K01206; EC 3.2.1.51]
* DEO27_017065: alpha-L-fucosidase [K01206; EC 3.2.1.51]
* DEO27_002135: glycoside hydrolase family 95 protein [K15923; EC 3.2.1.51]
* DEO27_015280: glycoside hydrolase family 95 protein [K15923; EC 3.2.1.51]
* DEO27_014795: glycoside hydrolase family 95 protein [K15923; EC 3.2.1.51]
* DEO27_017300: glycoside hydrolase family 95 protein [K15923; EC 3.2.1.51]
* DEO27_030685: hypothetical protein [K15923; EC 3.2.1.51]
* DEO27_007375: hypothetical protein [K15923; EC 3.2.1.51]
* DEO27_014285: N(4)-(beta-N-acetylglucosaminyl)-L-asparaginase [K01444; EC 3.5.1.26]
* DEO27_025360: glucosylceramidase [K01201; EC 3.2.1.45]
* DEO27_025370: glucan endo-1,6-beta-glucosidase [K01201; EC 3.2.1.45]
* DEO27_002455: beta-glycosidase [K01201; EC 3.2.1.45]
* DEO27_025555: glucosylceramidase [K01201; EC 3.2.1.45]
* DEO27_001250: glycosyl hydrolase [K01201; EC 3.2.1.45]
* DEO27_014925: glycosyl hydrolase [K01201; EC 3.2.1.45]
